Streptomycin biosynthesis - Acinetobacter calcoaceticus
KEGG pathway acal00521
Organism: Acinetobacter calcoaceticus (Prokaryotes > Bacteria > other Gammaproteobacteria > Acinetobacter)
Derived from the reference map by orthology, which does not show that the pathway is active here.
Class: Metabolism > Biosynthesis of other secondary metabolites

[Reactions]
- D-Glucose 1-phosphate <=> D-Glucose 6-phosphate (R08639, EC 5.4.2.2). Catalysed by phosphomannomutase / phosphoglucomutase: BUM88_04190.
- 1D-myo-Inositol 3-phosphate => myo-Inositol. 1D-myo-Inositol 3-phosphate + H2O <=> myo-Inositol + Orthophosphate (R01187, EC 3.1.3.25). Catalysed by myo-inositol-1(or 4)-monophosphatase: BUM88_17510.
